CDP-diacylglycerol biosynthesis in Arthrobacter woluwensis

Class: Phospholipid metabolism. Proteins placed by automatic annotation (unreviewed entries).

Sub-pathway: CDP-diacylglycerol from sn-glycerol 3-phosphate
Step 3 of 3: phosphatidate cytidylyltransferase (EC 2.7.7.41). Genes: SAMN04489745_2670 (A0A1H4RW91)
  a 1,2-diacyl-sn-glycero-3-phosphate + CTP + H(+) = a CDP-1,2-diacyl-sn-glycerol + diphosphate [RHEA:16229]
